A KEGG organism pathway
Organism: Candidatus Beckwithbacteria bacterium GW2011_GWC1_49_16 (Prokaryotes > Bacteria > Bacteria incertae sedis > Bacteria candidate phyla)
Derived from the reference map by orthology, which does not show that the pathway is active here.

## Reactions
  S-Adenosylmethioninamine => 5'-Methylthioadenosine. S-Adenosylmethioninamine + Putrescine <=> 5'-Methylthioadenosine + Spermidine (R01920, EC 2.5.1.16). Catalysed by spermidine synthase: UY43_C0001G1110, UY43_C0001G0850.
  3-Sulfino-L-alanine => 3-Sulfinylpyruvate. 3-Sulfino-L-alanine + 2-Oxoglutarate <=> 3-Sulfinylpyruvate + L-Glutamate (R02619, EC 2.6.1.1). Catalysed by aspartate aminotransferase: UY43_C0001G0378, UY43_C0001G0142.
  L-Cysteine <=> Mercaptopyruvate. L-Cysteine + 2-Oxoglutarate <=> Mercaptopyruvate + Glutamate (R00896, EC 2.6.1.1). Catalysed by aspartate aminotransferase: UY43_C0001G0378, UY43_C0001G0142.
  L-Cysteate <=> 3-Sulfopyruvate. L-Cysteate + 2-Oxoglutarate <=> 3-Sulfopyruvate + L-Glutamate (R02433, EC 2.6.1.1). Catalysed by aspartate aminotransferase: UY43_C0001G0378, UY43_C0001G0142.

This pathway is Cysteine and methionine metabolism - Candidatus Beckwithbacteria bacterium GW2011_GWC1_49_16.
KEGG pathway mib00270
Class: Metabolism > Amino acid metabolism
